One subsystem of AGORA2 Flavonifractor plautii ERR1022420, a genome-scale metabolic model of Flavonifractor plautii ERR1022420, version 2.01: 11 reactions and 20 genes.

reaction | equation | compartment | EC | gene rule | PMID
adenylsuccinate lyase | N6-(1,2-Dicarboxyethyl)-AMP <=> AMP + Fumarate | cytosol | 4.3.2.2 | ERR1022420.contigs.RAST.CDS.2921 or ERR1022420.contigs.RAST.CDS.3989 | -
adenylosuccinate lyase | (S)-2-[5-Amino-1-(5-phospho-D-ribosyl)imidazole-4-carboxamido]succinate <=> 5-Amino-1-(5-Phospho-D-ribosyl)imidazole-4-carboxamide + Fumarate | cytosol | 4.3.2.2 | ERR1022420.contigs.RAST.CDS.2921 or ERR1022420.contigs.RAST.CDS.3989 | -
Phosphoribosylaminoimidazolecarboxamide Formyltransferase | 10-Formyltetrahydrofolate + 5-Amino-1-(5-Phospho-D-ribosyl)imidazole-4-carboxamide <=> 5-Formamido-1-(5-phospho-D-ribosyl)imidazole-4-carboxamide + 5,6,7,8-Tetrahydrofolate | cytosol | 2.1.2.3 | (ERR1022420.contigs.RAST.CDS.2673 or ERR1022420.contigs.RAST.CDS.1722) and (ERR1022420.contigs.RAST.CDS.1722 or ERR1022420.contigs.RAST.CDS.2673) | -
IMP Cyclohydrolase | H2O + IMP <=> 5-Formamido-1-(5-phospho-D-ribosyl)imidazole-4-carboxamide | cytosol | 2.1.2.3, 3.5.4.10 | (ERR1022420.contigs.RAST.CDS.1722 or ERR1022420.contigs.RAST.CDS.2673) and (ERR1022420.contigs.RAST.CDS.2673 or ERR1022420.contigs.RAST.CDS.1722) | -
Glutamine Phosphoribosyldiphosphate Amidotransferase | L-glutamine + H2O + 5-Phospho-alpha-D-ribose 1-diphosphate => L-glutamate + Diphosphate + 5-Phospho-beta-D-ribosylamine | cytosol | 2.4.2.14 | ERR1022420.contigs.RAST.CDS.2677 or ERR1022420.contigs.RAST.CDS.2572 or ERR1022420.contigs.RAST.CDS.1729 or ERR1022420.contigs.RAST.CDS.4582 | -
phosphoribosylglycinamide synthetase | ATP + Glycine + 5-Phospho-beta-D-ribosylamine => ADP + N1-(5-Phospho-D-ribosyl)glycinamide + H+ + phosphate | cytosol | 6.3.4.13 | ERR1022420.contigs.RAST.CDS.1720 or ERR1022420.contigs.RAST.CDS.2671 | -
phosphoribosylglycinamide formyltransferase, irreversible | 10-Formyltetrahydrofolate + N1-(5-Phospho-D-ribosyl)glycinamide => N2-Formyl-N1-(5-phospho-D-ribosyl)glycinamide + H+ + 5,6,7,8-Tetrahydrofolate | cytosol | 2.1.2.2 | ERR1022420.contigs.RAST.CDS.2675 or ERR1022420.contigs.RAST.CDS.1726 | -
Phosphoribosylformylglycinamidine Synthase | ATP + N2-Formyl-N1-(5-phospho-D-ribosyl)glycinamide + L-glutamine + H2O => ADP + 2-(Formamido)-N1-(5-phospho-D-ribosyl)acetamidine + L-glutamate + H+ + phosphate | cytosol | 6.3.5.3 | (ERR1022420.contigs.RAST.CDS.6141 or ERR1022420.contigs.RAST.CDS.2971) and unknown gene and (ERR1022420.contigs.RAST.CDS.2971 or ERR1022420.contigs.RAST.CDS.6141) | -
phosphoribosylaminoimidazole synthase | ATP + 2-(Formamido)-N1-(5-phospho-D-ribosyl)acetamidine => ADP + 5-amino-1-(5-phospho-D-ribosyl)imidazole + 2 H+ + phosphate | cytosol | 6.3.3.1 | ERR1022420.contigs.RAST.CDS.2676 or ERR1022420.contigs.RAST.CDS.1727 | -
Phosphoribosylaminoimidazole carboxylase | 5-amino-1-(5-phospho-D-ribosyl)imidazole + ATP + Bicarbonate => 5-amino-1-(5-phospho-D-ribosyl)imidazole-4-carboxylate + ADP + H+ + phosphate | cytosol | 4.1.1.21 | unknown gene and (ERR1022420.contigs.RAST.CDS.1731 or ERR1022420.contigs.RAST.CDS.2679) | -
phosphoribosylaminoimidazolesuccinocarboxamide synthase | 5-amino-1-(5-phospho-D-ribosyl)imidazole-4-carboxylate + L-aspartate + ATP => (S)-2-[5-Amino-1-(5-phospho-D-ribosyl)imidazole-4-carboxamido]succinate + ADP + H+ + phosphate | cytosol | 6.3.2.6 | ERR1022420.contigs.RAST.CDS.1730 or ERR1022420.contigs.RAST.CDS.2678 | -

Genes: ERR1022420.contigs.RAST.CDS.2921, ERR1022420.contigs.RAST.CDS.3989, ERR1022420.contigs.RAST.CDS.2673, ERR1022420.contigs.RAST.CDS.1722, ERR1022420.contigs.RAST.CDS.1731, ERR1022420.contigs.RAST.CDS.2679, ERR1022420.contigs.RAST.CDS.2675, ERR1022420.contigs.RAST.CDS.1726, ERR1022420.contigs.RAST.CDS.2677, ERR1022420.contigs.RAST.CDS.2572, ERR1022420.contigs.RAST.CDS.1729, ERR1022420.contigs.RAST.CDS.4582, ERR1022420.contigs.RAST.CDS.1720, ERR1022420.contigs.RAST.CDS.2671, ERR1022420.contigs.RAST.CDS.2676, ERR1022420.contigs.RAST.CDS.1727, ERR1022420.contigs.RAST.CDS.1730, ERR1022420.contigs.RAST.CDS.2678, ERR1022420.contigs.RAST.CDS.6141, ERR1022420.contigs.RAST.CDS.2971

Subsystem: Purine synthesis